Carbon fixation pathways in prokaryotes - Methanobacterium congolense
KEGG pathway mcub00720
Organism: Methanobacterium congolense (Prokaryotes > Archaea > Methanobacteriota > Methanobacterium)
The steps and any description are KEGG's general ones. This genome's genes are matched to them by orthology.
Class: Metabolism > Energy metabolism

Carbon fixation is an important pathway for autotrophs living in various environments. Plants and cyanobacteria fix CO2 as organic compounds using solar energy mainly by the reductive pentose phosphate cycle (also called Calvin cycle, Calvin-Benson cycle, or Calvin-Benson-Bassham cycle). There are, at least, five additional carbon fixation pathways known to exist in autotrophic bacteria and archaea, which differ in reducing compounds, energy source, and oxygen sensitivity of enzymes. (i) The reductive citric acid cycle (Arnon-Buchanan cycle) is found in microaerophiles and anaerobes, such as green sulfur bacteria. In one complete turn of this cycle, four molecules of CO2 are fixed by the enzymes that are sensitive to oxygen, resulting in the production of one molecule of oxaloacetate, which is itself an intermediate of the cycle. (ii) The reductive acetyl-CoA pathway (Wood-Ljungdahl pathway) is found in strictly anaerobic bacteria and archaea (Proteobacteria, Planctomycetes, Spirochaetes, and Euryarchaeota), some of which are methane-forming. A bifunctional enzyme, carbon monoxide dehydrogenase/acetyl-CoA synthase, catalyzes the reactions from CO2 to CO and from CO2 to a methyl group, and then to generate acetyl-CoA. (iii) The 3-hydroxypropionate bicycle is found in some green non-sulphur bacteria of the family Chloroflexaceae. In one complete turn of this bicycle, three molecules of bicarbonate are converted into one molecule of pyruvate. In addition, this bicycle provides the secondary benefit of useful intermediates for biosynthesis: acetyl-CoA, glyoxylate, and succinyl-CoA. (iv) The hydroxypropionate-hydroxybutyrate cycle is found in aerobic Crenarchaeota, Acidianus, Metallosphaera, and Sulfolobales. Some of the intermediates and the carboxylation reactions are the same as in the 3-hydroxypropionate bicycle. One complete turn of this cycle generates two molecules of acetyl-CoA, one of which is reutilized in the the cycle and the other is removed for cell material biosynthesis. (v) The dicarboxylate-hydroxybutyrate cycle was named after its intermediates: succinate (a kind of dicarboxylate) and hydroxybutyrate. This cycle has been found only in Ignicoccus hospitals, a strictly anaerobic hyperthermophilic archaea. Recent genome study suggests that this cycle may exist in Desulfurococcales (to which Ignicoccus belongs) and Thermoproteales (a taxon close to the origin of archaea). The first half of the cycle, from acetyl-CoA to succinate-CoA, corresponds to the reductive citric acid cycle and the latter half of the cycle, from succinate-CoA to two molecules of acetyl-CoA, corresponds to the hydroxypropionate-hydroxybutyrate cycle.

Incomplete reductive citrate cycle, acetyl-CoA => oxoglutarate (module M00620, complete in this genome):
1) Acetyl-CoA => Pyruvate. 2 Reduced ferredoxin + Acetyl-CoA + CO2 + 2 H+ <=> 2 Oxidized ferredoxin + Pyruvate + CoA (R01196, EC 1.2.7.1, 1.2.7.11). Catalysed by pyruvate ferredoxin oxidoreductase alpha subunit: porA (MCBB_1789); pyruvate ferredoxin oxidoreductase beta subunit: porB (MCBB_1790); pyruvate ferredoxin oxidoreductase delta subunit: porD (MCBB_1788); pyruvate ferredoxin oxidoreductase gamma subunit: porC (MCBB_1787); 2-oxoglutarate/2-oxoacid ferredoxin oxidoreductase subunit alpha: korA (MCBB_0234); 2-oxoglutarate/2-oxoacid ferredoxin oxidoreductase subunit beta: korB (MCBB_0235).
2) Pyruvate => Oxaloacetate. ATP + Pyruvate + HCO3- <=> ADP + Orthophosphate + Oxaloacetate (R00344, EC 6.4.1.1). Catalysed by pyruvate carboxylase subunit A: pycA (MCBB_1384); pyruvate carboxylase subunit B: pycB (MCBB_1943).
3) Oxaloacetate => (S)-Malate. (S)-Malate + NAD+ <=> Oxaloacetate + NADH + H+ (R00342, EC 1.1.1.37). Catalysed by malate dehydrogenase: mdh_3 (MCBB_1647).
4) (S)-Malate <=> Fumarate. (S)-Malate <=> Fumarate + H2O (R01082, EC 4.2.1.2). Catalysed by fumarate hydratase subunit alpha: MCBB_1794, MCBB_1893; fumarate hydratase subunit beta: ttdB (MCBB_1435), fumA (MCBB_1952).
5) Fumarate <=> Succinate. Fumarate + Coenzyme M + Coenzyme B <=> Succinate + Coenzyme M 7-mercaptoheptanoylthreonine-phosphate heterodisulfide (R10660, EC 1.3.4.1). Catalysed by fumarate reductase (CoM/CoB) subunit A: tfrA (MCBB_0053); fumarate reductase (CoM/CoB) subunit B: MCBB_1554.
6) Succinate => Succinyl-CoA. ATP + Succinate + CoA <=> ADP + Orthophosphate + Succinyl-CoA (R00405, EC 6.2.1.5). Catalysed by succinyl-CoA synthetase alpha subunit: sucD (MCBB_1593); succinyl-CoA synthetase beta subunit: sucC (MCBB_0237).
7) Succinyl-CoA => 2-Oxoglutarate. 2 Reduced ferredoxin + Succinyl-CoA + CO2 + 2 H+ <=> 2 Oxidized ferredoxin + 2-Oxoglutarate + CoA (R01197, EC 1.2.7.11, 1.2.7.3). Catalysed by 2-oxoglutarate/2-oxoacid ferredoxin oxidoreductase subunit alpha: korA; 2-oxoglutarate/2-oxoacid ferredoxin oxidoreductase subunit beta: korB; 2-oxoglutarate ferredoxin oxidoreductase subunit delta: MCBB_0233; 2-oxoglutarate ferredoxin oxidoreductase subunit gamma: korC (MCBB_0236).

Further reactions:
  Acetoacetyl-CoA => Acetyl-CoA. 2 Acetyl-CoA <=> CoA + Acetoacetyl-CoA (R00238, EC 2.3.1.9). Catalysed by acetyl-CoA C-acetyltransferase: MCBB_0925.
  Pyruvate => Phosphoenolpyruvate. ATP + Pyruvate + H2O <=> AMP + Phosphoenolpyruvate + Orthophosphate (R00199, EC 2.7.9.2). Catalysed by pyruvate, water dikinase: ppsA1 (MCBB_0338), ppsA3 (MCBB_0695), ppsA5 (MCBB_1954).
  CO2 => CO. CO + H2O + 2 Oxidized ferredoxin <=> CO2 + 2 Reduced ferredoxin + 2 H+ (R07157, EC 1.2.7.4). Catalysed by anaerobic carbon-monoxide dehydrogenase iron sulfur subunit: MCBB_1791, MCBB_1792.
  CO + 5-Methyltetrahydrofolate => Acetyl-CoA + Tetrahydrofolate. Tetrahydrofolate + Acetyl-CoA <=> 5-Methyltetrahydrofolate + CoA + CO (R10243, EC 2.1.1.258, 2.3.1.169). Catalysed by acetyl-CoA decarbonylase/synthase, CODH/ACS complex subunit delta: cdhD (MCBB_1817); acetyl-CoA decarbonylase/synthase, CODH/ACS complex subunit gamma: cdhE (MCBB_1816).
  Acetate => Acetyl-CoA. ATP + Acetate + CoA <=> AMP + Diphosphate + Acetyl-CoA (R00235, EC 6.2.1.1). Catalysed by acetyl-CoA synthetase: Acsm3 (MCBB_0192), acsA1 (MCBB_0775), acsA3 (MCBB_1709).

Compounds on the reference map, across all species:
CO2; Pyruvate; Acetyl-CoA; 2-Oxoglutarate; Acetate; Oxaloacetate; Succinate; Glyoxylate; Formate; Phosphoenolpyruvate; Malonyl-CoA; Succinyl-CoA; Propanoyl-CoA; Tetrahydrofolate; Fumarate; 5,10-Methylenetetrahydrofolate; (S)-Malate; Citrate; 3-Oxopropanoate; Acetyl phosphate; Succinate semialdehyde; 10-Formyltetrahydrofolate; CO; HCO3-; Isocitrate; Acetoacetyl-CoA; cis-Aconitate; 5-Methyltetrahydrofolate; 5,10-Methenyltetrahydrofolate; (3S)-Citryl-CoA; (S)-Methylmalonyl-CoA; Crotonoyl-CoA; Propenoyl-CoA; 4-Hydroxybutanoic acid; (3S)-Citramalyl-CoA; 3-Hydroxypropanoate; (S)-3-Hydroxybutanoyl-CoA; (R)-Methylmalonyl-CoA; L-Malyl-CoA; 3-Hydroxypropionyl-CoA; L-erythro-3-Methylmalyl-CoA; 2-Methylfumaryl-CoA; 4-Hydroxybutyryl-CoA; 3-Methylfumaryl-CoA

Modules complete in this genome:
  Incomplete reductive citrate cycle, acetyl-CoA => oxoglutarate (M00620)

Related pathways:
  Carbon fixation by Calvin cycle
